Organism: Micromonospora coriariae. Proteins placed by automatic annotation (unreviewed entries).

Other members. Genes: GA0070607_4458 (A0A1C4WZI4)

Pathway: hopanoid biosynthesis (secondary metabolite biosynthesis) in Micromonospora coriariae.
